Organism: Cardamine hirsuta
Source: MapMan bin assignment (PLAZA 5.0)

Genes assigned to this bin (1):
- CARHR172130

MapMan bin: DNA damage response > nucleotide excision repair (NER) > transcription-coupled nucleotide excision repair (TC-NER) > DNA repair factor (UVSSA)
Identifier: 14.6.2.4
Parent bin: DNA damage response > nucleotide excision repair (NER) > transcription-coupled nucleotide excision repair (TC-NER)
